# MAPK signaling pathway - fly - Coccinella septempunctata (seven-spotted ladybird)
KEGG pathway cset04013
Organism: Coccinella septempunctata (seven-spotted ladybird) (Eukaryotes > Animals > Insects > Coleoptera)
Genes are placed on KEGG's reference pathway by orthology. The organism may not use every step.
Class: Environmental Information Processing > Signal transduction

## Interactions and regulation (reference wiring, genes placed by orthology)
  Key: -> activation, -| inhibition, => induced expression, =| repressed expression, --- binding, -+- dissociation, ..> indirect effect, -/- lost interaction, ... state change.
  fs(1)M3 -> 123316024 [TRK]
  fs(1)N -> 123316024 [TRK]
  tsl -> 123316024 [TRK]
  123311185 [VN] -> Egfr
  Egfr -> 123321585 [SHC1]; dos
  123321585 [SHC1] -> Sos
  Sos -> Ras85D
  123310192 [KEK1] -| Egfr
  vap -| Ras85D
  123321858 [MAP2K1]/123318986 [MAP2K1] phosphorylates rl
  rl -| cic; gro/123315813 [GRO]; 123309660 [ETV6_7] (phosphorylation)
  gro/123315813 [GRO] =| tll; 123314126 [HKB]
  cic =| tll; 123314126 [HKB]
  123309660 [ETV6_7] =| pros
  123311376 [KRN] -> Egfr
  boss -| sev
  sev -> drk; dos; 123312463 [PTPN11]/123316090 [PTPN11]
  drk -> dos; Sos
  123312463 [PTPN11]/123316090 [PTPN11] -> drk; dos
  sty -| drk
  sty -> RasGAP1
  RasGAP1 -| Ras85D
  mts dephosphorylates ksr
  ksr --- 14-3-3zeta
  123311364 [IPO7] -> rl
  123313014 [XPO1] -| 123309660 [ETV6_7]
  123311782 [SIAH1] group (123311782 [SIAH1], 123321466 [SIAH1], 123322771 [SIAH1], 123306749 [SIAH1], 123306846 [SIAH1], 123315002 [SIAH1], 123315544 [SIAH1], 123315546 [SIAH1], 123315547 [SIAH1], 123315556 [SIAH1], 123308770 [SIAH1], 123308772 [SIAH1], 123316558 [SIAH1], 123316887 [SIAH1], 123316888 [SIAH1], 123317076 [SIAH1], 123311247 [SIAH1]) --- ebi
  123311782 [SIAH1] group -> eff
  eff -| Ttk (ubiquitination)
  Src42A/123319547 [FRK] phosphorylates Dok
  Dok -> Shark
  Shark ..> msn
  msn phosphorylates Tak1
  msn --- Traf6
  Traf6 --- Tak1
  Tak1 phosphorylates 123318809 [MAP2K7] and 123316781 [MAP2K4]
  123316781 [MAP2K4] phosphorylates bsk
  bsk phosphorylates Jra
  bsk -| 123309660 [ETV6_7] (phosphorylation)
  123309660 [ETV6_7] =| chic; 123321587 [DUSP10]
  123321587 [DUSP10] -| bsk (dephosphorylation)
  Jra --- kay
  123318809 [MAP2K7] phosphorylates bsk
  Src64B phosphorylates Dok
  Btk29A phosphorylates Dok
  peb -| the complex of Jra + kay
  the complex of Jra + kay => chic; 123321587 [DUSP10]
  raw -| the complex of Jra + kay
  egr -> wgn
  wgn -> Traf6
  Rac1/Mtl/123312511 [RAC1] -> msn
  alph -| Tak1 (dephosphorylation)
  Cka --- bsk; 123318809 [MAP2K7]; Jra; kay
  CYLD -> Traf6
  Mekk1 phosphorylates lic
  lic phosphorylates 123321622 [P38]
  123321622 [P38] phosphorylates Mef2
  123321622 [P38] => bi (indirect effect)
  Mef2 => Sod2
  Ask1 phosphorylates lic
  Tak1 phosphorylates lic
  tkv ..> 123321622 [P38]

## Genes
  tsl (123309795): torso-like protein isoform X1 [K12377]
  123316024: protein trunk [K20226]
  fs(1)M3 (123322163): uncharacterized protein LOC123322163 [K20227]
  fs(1)N (123309290): uncharacterized protein LOC123309290 [K20228]
  123311185: protein vein isoform X1 [K16690]
  123311376: uncharacterized protein LOC123311376 isoform X1 [K16691]
  Egfr (123318168): epidermal growth factor receptor isoform X1 [K04361; EC 2.7.10.1]
  123310192: leucine-rich repeat-containing protein 24 [K20230]
  boss (123314210): protein bride of sevenless [K04623]
  sev (123314758): proto-oncogene tyrosine-protein kinase ROS isoform X1 [K05088; EC 2.7.10.1]
  123321585: SHC-transforming protein 3 [K06279]
  drk (123316742): growth factor receptor-bound protein 2 [K04364]
  dos (123309279): protein daughter of sevenless [K20231]
  123312463: tyrosine-protein phosphatase non-receptor type 11-like isoform X1 [K07293; EC 3.1.3.48]
  123316090: tyrosine-protein phosphatase non-receptor type 11-like [K07293; EC 3.1.3.48]
  Sos (123319733): protein son of sevenless [K03099]
  sty (123309283): protein sprouty [K17383]
  Ras85D (123316138): ras-like protein 1 [K07827]
  vap (123319067): ras GTPase-activating protein 1 [K04352]
  RasGAP1 (123312473): GTPase-activating protein [K12380]
  14-3-3zeta (123321257): 14-3-3 protein zeta isoform X1 [K16197]
  mts (123317044): serine/threonine-protein phosphatase 2A catalytic subunit alpha isoform [K04382; EC 3.1.3.16]
  cnk (123310821): uncharacterized protein LOC123310821 isoform X1 [K17536]
  ksr (123318090): kinase suppressor of Ras 2 isoform X1 [K18529; EC 2.7.11.1]
  123321858: dual specificity mitogen-activated protein kinase kinase dSOR1-like [K04368; EC 2.7.12.2]
  123318986: dual specificity mitogen-activated protein kinase kinase dSOR1-like [K04368; EC 2.7.12.2]
  rl (123314242): mitogen-activated protein kinase 1 isoform X1 [K04371; EC 2.7.11.24]
  123311364: importin-7 [K20223]
  cic (123321318): putative transcription factor capicua isoform X1 [K20225]
  tll (123315597): nuclear receptor subfamily 2 group E member 1 [K08545]
  123315813: protein groucho-like isoform X1 [K04497]
  gro (123318776): protein groucho isoform X1 [K04497]
  123314126: GDNF-inducible zinc finger protein 1-like [K12379]
  123309660: ets DNA-binding protein pokkuri [K03211]
  123313014: exportin-1 [K14290]
  Ttk (123312570): protein tramtrack, beta isoform-like isoform X1 [K09237]
  123311782: E3 ubiquitin-protein ligase SIAH1-like [K04506; EC 2.3.2.27]
  123321466: E3 ubiquitin-protein ligase SIAH1A-like [K04506; EC 2.3.2.27]
  123322771: uncharacterized protein LOC123322771 [K04506; EC 2.3.2.27]
  123306749: uncharacterized protein LOC123306749 [K04506; EC 2.3.2.27]
  123306846: E3 ubiquitin-protein ligase siah2-like [K04506; EC 2.3.2.27]
  123315002: uncharacterized protein LOC123315002 [K04506; EC 2.3.2.27]
  123315544: uncharacterized protein LOC123315544 [K04506; EC 2.3.2.27]
  123315546: uncharacterized protein LOC123315546 [K04506; EC 2.3.2.27]
  123315547: uncharacterized protein LOC123315547 isoform X1 [K04506; EC 2.3.2.27]
  123315556: uncharacterized protein LOC123315556 [K04506; EC 2.3.2.27]
  123308770: uncharacterized protein LOC123308770 isoform X1 [K04506; EC 2.3.2.27]
  123308772: uncharacterized protein LOC123308772 [K04506; EC 2.3.2.27]
  123316558: putative E3 ubiquitin-protein ligase SINAT1 [K04506; EC 2.3.2.27]
  123316887: E3 ubiquitin-protein ligase SIAH1A-like [K04506; EC 2.3.2.27]
  123316888: uncharacterized protein LOC123316888 [K04506; EC 2.3.2.27]
  123317076: uncharacterized protein LOC123317076 [K04506; EC 2.3.2.27]
  123311247: probable E3 ubiquitin-protein ligase sinah [K04506; EC 2.3.2.27]
  ebi (123312394): F-box-like/WD repeat-containing protein TBL1XR1 [K04508]
  eff (123315141): ubiquitin-conjugating enzyme E2-17 kDa [K06689; EC 2.3.2.23]
  pros (123306778): homeobox protein prospero isoform X1 [K20211]
  egr (123322048): uncharacterized protein LOC123322048 [K16678]
  wgn (123309866): tumor necrosis factor receptor superfamily member wengen isoform X1 [K16679]
  Dok (123315218): docking protein 3 [K20234]
  Src42A (123306540): tyrosine-protein kinase Src42A isoform X1 [K08892; EC 2.7.10.2]
  123319547: tyrosine-protein kinase Src42A-like [K08892; EC 2.7.10.2]
  Src64B (123310788): tyrosine-protein kinase Src64B [K05704; EC 2.7.10.2]
  Btk29A (123310576): tyrosine-protein kinase Btk29A isoform X1 [K07364; EC 2.7.10.2]
  Shark (123321901): tyrosine-protein kinase Shark [K17512; EC 2.7.10.2]
  msn (123312420): mitogen-activated protein kinase kinase kinase kinase 4 isoform X1 [K08840; EC 2.7.11.1]
  123312511: ras-like GTP-binding protein RhoL isoform X1 [K04392]
  Rac1 (123322373): ras-related protein Rac1 [K04392]
  Mtl (123315442): ras-related C3 botulinum toxin substrate 1 [K04392]
  Traf6 (123309084): TNF receptor-associated factor 6 [K03175; EC 2.3.2.27]
  CYLD (123311474): ubiquitin carboxyl-terminal hydrolase CYLD isoform X1 [K08601; EC 3.4.19.12]
  Tak1 (123317335): mitogen-activated protein kinase kinase kinase 7 [K04427; EC 2.7.11.25]
  alph (123307819): protein phosphatase 1B isoform X1 [K04461; EC 3.1.3.16]
  123318809: dual specificity mitogen-activated protein kinase kinase 7-like isoform X1 [K04431; EC 2.7.12.2]
  123316781: dual specificity mitogen-activated protein kinase kinase 4-like isoform X1 [K04430; EC 2.7.12.2]
  bsk (123316810): stress-activated protein kinase JNK isoform X1 [K04440; EC 2.7.11.24]
  Cka (123310544): striatin-3 [K17608]
  Jra (123316336): transcription factor AP-1 [K04448]
  kay (123306453): transcription factor kayak isoform X1 [K09031]
  peb (123306738): uncharacterized protein LOC123306738 [K20210]
  raw (123316119): uncharacterized protein LOC123316119 isoform X1 [K20235]
  chic (123311389): profilin [K05759]
  123321587: dual specificity protein phosphatase 10-like [K20216; EC 3.1.3.16, 3.1.3.48]
  tkv (123317594): bone morphogenetic protein receptor type-1B isoform X1 [K13578; EC 2.7.11.30]
  Mekk1 (123318711): mitogen-activated protein kinase kinase kinase 4 isoform X1 [K04428; EC 2.7.11.25]
  Ask1 (123316111): mitogen-activated protein kinase kinase kinase 15 isoform X1 [K04426; EC 2.7.11.25]
  lic (123317408): dual specificity mitogen-activated protein kinase kinase 6 [K04432; EC 2.7.12.2]
  123321622: mitogen-activated protein kinase p38b-like [K04441; EC 2.7.11.24]
  123322151: dual oxidase 1-like [K13411; EC 1.6.3.1, 1.11.1.-]
  123316127: dual oxidase isoform X1 [K13411; EC 1.6.3.1, 1.11.1.-]
  bi (123320382): optomotor-blind protein isoform X1 [K10176]
  Mef2 (123321655): myocyte-specific enhancer factor 2 isoform X1 [K09260]
  Sod2 (123317573): superoxide dismutase [Mn], mitochondrial isoform X1 [K04564; EC 1.15.1.1]
